L-ascorbate biosynthesis via UDP-alpha-D-glucuronate pathway in Taeniopygia guttata

Class: Cofactor biosynthesis. Proteins placed by automatic annotation (unreviewed entries).

Sub-pathway: L-ascorbate from UDP-alpha-D-glucuronate
Step 4 of 4: L-gulonolactone oxidase (EC 1.1.3.8). Genes: ENSTGUG00000024397.1 (A0A674G9D5)
  L-gulono-1,4-lactone + O2 = L-ascorbate + H2O2 + H(+) [RHEA:32363]
